ZNF816
Organism: Homo sapiens
Evidence: text mining, prediction, high-throughput screens or automatic expansion of pathway diagrams; not curated as such by hand
Identifier: Q0VGE8
Protein name: Zinc finger protein 816

Text-mined or predicted regulation:
1. Transcription factors without a cited paper, each regulates transcription of ZNF816: CEBPA, ETS1, TFAP2C [PAZAR, DoRothEA confidence D]; E2F1 [HOCOMOCO, PAZAR, DoRothEA confidence C]

Intercellular roles and location: intracellular